Organism: Canis lupus familiaris

Receptors in cell-cell communication lists:
1. IL17RA: listed by ConnectomeDB2025; inferred from the human pair; PMID 18684971
2. IL17RC: listed by ConnectomeDB2025; inferred from the human pair; PMID 18684971

Ligand: IL17F